Organism: Posidoniimonas corsicana. Proteins placed by automatic annotation (unreviewed entries).

Sub-pathway: FAD from FMN
Step 1 of 1: FAD synthase (EC 2.7.7.2); riboflavin kinase (EC 2.7.1.26). Genes: ribF (KOR34_48220, A0A5C5UV92)
  FMN + ATP + H(+) = FAD + diphosphate [RHEA:17237]
  riboflavin + ATP = FMN + ADP + H(+) [RHEA:14357]

Pathway: FAD biosynthesis (cofactor biosynthesis) in Posidoniimonas corsicana.
